# DNA replication - Contarinia nasturtii (swede midge)
KEGG pathway cns03030
Organism: Contarinia nasturtii (swede midge) (Eukaryotes > Animals > Insects > Diptera)
Projected from a reference pathway through KEGG orthologs, so not all of it need apply to this organism.
Class: Genetic Information Processing > Replication and repair

## Genes
* 116343832: uncharacterized protein LOC116343832 [K03111]
* 116345154: uncharacterized protein LOC116345154 [K03111]
* 116340868: uncharacterized protein LOC116340868 [K03111]
* mtSSB (116343512): single-stranded DNA-binding protein, mitochondrial [K03111]
* 116343864: uncharacterized protein LOC116343864 isoform X1 [K03469; EC 3.1.26.4]
* 116344154: ribonuclease H1-like [K03469; EC 3.1.26.4]
* 116344711: ribonuclease H1-like [K03469; EC 3.1.26.4]
* 116345809: ribonuclease H1-like [K03469; EC 3.1.26.4]
* 116346555: uncharacterized protein LOC116346555 isoform X1 [K03469; EC 3.1.26.4]
* 116347676: ribonuclease H1-like [K03469; EC 3.1.26.4]
* 116342111: ribonuclease H1-like [K03469; EC 3.1.26.4]
* 116342520: uncharacterized protein LOC116342520 [K03469; EC 3.1.26.4]
* RpA-70 (116346478): replication protein A 70 kDa DNA-binding subunit [K07466]
* PCNA (116348617): proliferating cell nuclear antigen [K04802]
* Dna2 (116336699): DNA replication ATP-dependent helicase/nuclease DNA2 [K10742; EC 5.6.2.3, 3.1.-.-]
* Fen1 (116344452): flap endonuclease 1 [K04799; EC 3.1.-.-]
* DNAlig1 (116342094): DNA ligase 1 isoform X1 [K10747; EC 6.5.1.1, 6.5.1.6, 6.5.1.7]
* DNApol-alpha180 (116342664): DNA polymerase alpha catalytic subunit [K02320; EC 2.7.7.7]
* DNApol-alpha73 (116352305): DNA polymerase alpha subunit B [K02321]
* DNApol-alpha50 (116350457): DNA primase small subunit [K02684; EC 2.7.7.102]
* Prim2 (116343926): DNA primase large subunit [K02685]
* PolD1 (116336821): DNA polymerase delta catalytic subunit [K02327; EC 2.7.7.7]
* PolD2 (116337917): DNA polymerase delta small subunit isoform X1 [K02328]
* PolD3 (116340491): DNA polymerase delta subunit 3 [K03504]
* DNApol-epsilon255 (116339303): DNA polymerase epsilon catalytic subunit 1 [K02324; EC 2.7.7.7]
* DNApol-epsilon58 (116344020): DNA polymerase epsilon subunit 2 [K02325; EC 2.7.7.7]
* 116346501: DNA polymerase epsilon subunit 3-like [K02326; EC 2.7.7.7]
* 116348410: DNA polymerase epsilon subunit 3-like [K02326; EC 2.7.7.7]
* PolE4 (116345272): DNA polymerase epsilon subunit 4 isoform X1 [K03506; EC 2.7.7.7]
* Mcm2 (116337340): DNA replication licensing factor Mcm2 [K02540; EC 5.6.2.3]
* Mcm3 (116338805): DNA replication licensing factor Mcm3 [K02541; EC 5.6.2.3]
* dpa (116346840): DNA replication licensing factor MCM4 [K02212; EC 5.6.2.3]
* Mcm5 (116339264): DNA replication licensing factor Mcm5 [K02209; EC 5.6.2.3]
* Mcm6 (116339962): DNA replication licensing factor Mcm6 [K02542; EC 5.6.2.3]
* Mcm7 (116336822): DNA replication licensing factor Mcm7 [K02210; EC 5.6.2.3]
* RPA2 (116338614): replication protein A 32 kDa subunit [K10739]
* RPA3 (116341706): replication protein A 14 kDa subunit A [K10740]
* Gnf1 (116342789): replication factor C subunit 1 isoform X1 [K10754]
* RfC4 (116342197): replication factor C subunit 2 [K10755]
* 116342803: replication factor C subunit 4 [K10755]
* RfC3 (116344088): replication factor C subunit 5 [K10756]
* RfC38 (116343195): replication factor C subunit 3 [K10756]
* 116341553: ribonuclease H2 subunit A [K10743; EC 3.1.26.4]
* 116347137: ribonuclease H2 subunit B [K10744]
* 116338975: uncharacterized protein LOC116338975 [K10745]
